Vesicle trafficking > exocytic trafficking > secretory vesicle trafficking > membrane trafficking factor (GFS9)
Gossypium hirsutum, MapMan bin assignment (PLAZA 5.0)

Identifier: 22.5.3.1
Parent bin: Vesicle trafficking > exocytic trafficking > secretory vesicle trafficking

Genes assigned to this bin (4):
- Gohir.A09G135300
- Gohir.A13G207800
- Gohir.D09G131900
- Gohir.D13G212300
